Polypeptide chain elongation in Lactiplantibacillus xiangfangensis

Class: Protein biosynthesis. Proteins placed by automatic annotation (unreviewed entries).

Other members. Genes: efp (IV64_GL000504, A0A0R2M3K7)
